Organism: Eubacterium ventriosum. Proteins placed by automatic annotation (unreviewed entries).

Member: aldose 1-epimerase (EC 5.1.3.3). Genes: DW944_03810 (A0A413RAE7)
  alpha-D-glucose = beta-D-glucose [RHEA:10264]

Pathway: hexose metabolism (carbohydrate metabolism) in Eubacterium ventriosum.
